Organism: Rhodamnia argentea. Proteins placed by automatic annotation (unreviewed entries).

Sub-pathway: UDP-alpha-D-xylose from UDP-alpha-D-glucuronate
Step 1 of 1: UDP-glucuronate decarboxylase (EC 4.1.1.35). Genes: LOC115726632 (A0A8B8MRA2), LOC115726699 (A0A8B8MRF7), LOC115745941 (A0A8B8PT68)
  UDP-alpha-D-glucuronate + H(+) = UDP-alpha-D-xylose + CO2 [RHEA:23916]

Not placed at a step:
Other members. Genes: LOC115735127 (A0A8B8NHX9), LOC115750206 (A0A8B8Q828)

Pathway: UDP-alpha-D-xylose biosynthesis (nucleotide-sugar biosynthesis) in Rhodamnia argentea.
